L-methionine biosynthesis via salvage pathway in Coprinellus micaceus

Class: Amino-acid biosynthesis. Proteins placed by automatic annotation (unreviewed entries).

Sub-pathway: S-methyl-5-thio-alpha-D-ribose 1-phosphate from S-methyl-5'-thioadenosine (phosphorylase route)
Step 1 of 1: S-methyl-5'-thioadenosine phosphorylase (EC 2.4.2.28). Genes: FA13DRAFT_1758285 (A0A4Y7SCE1), FA13DRAFT_1797277 (A0A4Y7SS06)
  S-methyl-5'-thioadenosine + phosphate = 5-(methylsulfanyl)-alpha-D-ribose 1-phosphate + adenine [RHEA:11852]

Sub-pathway: L-methionine from S-methyl-5-thio-alpha-D-ribose 1-phosphate
Step 1 of 6: S-methyl-5-thioribose-1-phosphate isomerase (EC 5.3.1.23). Genes: MRI1 (FA13DRAFT_1751935, A0A4Y7TVP1)
  5-(methylsulfanyl)-alpha-D-ribose 1-phosphate = 5-(methylsulfanyl)-D-ribulose 1-phosphate [RHEA:19989]
Step 2 of 6: methylthioribulose 1-phosphate dehydratase (EC 4.2.1.109). Genes: MDE1 (FA13DRAFT_1724427, A0A4Y7U187)
  5-(methylsulfanyl)-D-ribulose 1-phosphate = 5-methylsulfanyl-2,3-dioxopentyl phosphate + H2O [RHEA:15549]
Step 5 of 6: acireductone dioxygenase (Fe(2+)-requiring) (EC 1.13.11.54); acireductone dioxygenase (Ni(2+)-requiring) (EC 1.13.11.53). Genes: ADI1 (FA13DRAFT_1751793, A0A4Y7TUI6)
  1,2-dihydroxy-5-(methylsulfanyl)pent-1-en-3-one + O2 = 4-methylsulfanyl-2-oxobutanoate + formate + 2 H(+) [RHEA:24504]
  1,2-dihydroxy-5-(methylsulfanyl)pent-1-en-3-one + O2 = 3-(methylsulfanyl)propanoate + CO + formate + 2 H(+) [RHEA:14161]
